# Mitophagy - animal - Antennarius striatus (striated frogfish)
KEGG pathway astr04137
Organism: Antennarius striatus (striated frogfish) (Eukaryotes > Animals > Fishes > other Teleostei)
Projected from a reference pathway through KEGG orthologs, so not all of it need apply to this organism.
Class: Cellular Processes > Transport and catabolism

Interactions and regulation (reference wiring, genes placed by orthology)
137599499 [AMFR] activates the complex of uba52/rps27a/137608962 [UBB_C] + mfn1b group (mfn1b, mfn1a, mfn2, rhot1b, rhot1a, rhot2, fkbp16, fkbp8, tomm70) by ubiquitination.
smurf1/smurf2/137599973 [SMURF] activates the complex of uba52/rps27a/137608962 [UBB_C] + mfn1b group by ubiquitination.
traf2a/traf2b activates the complex of uba52/rps27a/137608962 [UBB_C] + mfn1b group by ubiquitination.
marchf5/marchf5l activates the complex of uba52/rps27a/137608962 [UBB_C] + mfn1b group by ubiquitination.
The complex of pink1 + tomm40/tomm40l/si:dkey-71l1.1 + tomm70 + tomm20b/tomm20a + tomm7 activates siah1, arih1 and becn1.
The complex of pink1 + tomm40/tomm40l/si:dkey-71l1.1 + tomm70 + tomm20b/tomm20a + tomm7 activates 137604182 [PARK2] by phosphorylation.
arih1 activates the complex of uba52/rps27a/137608962 [UBB_C] + mfn1b group by ubiquitination.
siah1 activates the complex of uba52/rps27a/137608962 [UBB_C] + mfn1b group by ubiquitination.
137604182 [PARK2] activates the complex of uba52/rps27a/137608962 [UBB_C] + mfn1b group by ubiquitination.
137604182 [PARK2] inhibits mfn2.
mfn2 binds opa1.
pink1 activates bcl2l1/137595375 [BCL2L1] by phosphorylation.
bcl2l1/137595375 [BCL2L1] inhibits pgam5.
pgam5 inhibits fundc1/137591130 [FUNDC1] by dephosphorylation.
fundc1/137591130 [FUNDC1] binds gabarapl2 group (gabarapl2, map1lc3b, map1lc3a, map1lc3c, map1lc3cl, 137590349 [GABARAP], 137596720 [GABARAP], zgc:92606).
huwe1 activates the complex of uba52/rps27a/137608962 [UBB_C] + mfn1b group by ubiquitination.
mul2/mul3/mul1 activates the complex of uba52/rps27a/137608962 [UBB_C] + mfn1b group by ubiquitination.
tbk1 activates sqstm1, calcoco2 and optn by phosphorylation.
calcoco2 binds gabarapl2 group.
sqstm1 binds gabarapl2 group.
optn binds gabarapl2 group.
usp8 activates 137604182 [PARK2].
137589010 [USP15] inhibits mfn1b group.
mfn1b group binds tax1bp1b/tax1bp1a, sqstm1, calcoco2, optn and nbr1a/nbr1b.
tax1bp1b/tax1bp1a binds gabarapl2 group.
nbr1a/nbr1b binds gabarapl2 group.
usp30 inhibits mfn1b group.
csnk2a2b group (csnk2a2b, csnk2b, 137593170 [CSNK2A], 137595462 [CSNK2A], 137601240 [CSNK2A], 137601451 [CSNK2B]) inhibits fundc1/137591130 [FUNDC1] by phosphorylation.
src/137594979 [SRC] inhibits fundc1/137591130 [FUNDC1] by phosphorylation.
ulk1a/ulk1b activates fundc1/137591130 [FUNDC1] and bnip4/zgc:73226 by phosphorylation.
bnip4/zgc:73226 binds gabarapl2 group.
eif2ak3 activates eif2s1b by phosphorylation.
eif2s1b activates atf4a/atf4b.
atf4a/atf4b induces expression of 137604182 [PARK2].
hrasa group (hrasa, kras, rras2, zgc:55558, 137604962 [MRAS]) indirectly activates epas1a/hif1al/hif1aa.
epas1a/hif1al/hif1aa induces expression of bnip4/zgc:73226.
mapk8b group (mapk8b, mapk9, mapk8a, mapk10) activates jun/june/137612387 [JUN] by phosphorylation.
e2f1 induces expression of bnip4/zgc:73226.
rela represses expression of bnip4/zgc:73226.
fkbp16/fkbp8 binds gabarapl2 group.
mul2/mul3/mul1 binds gabarapl2 group.
samm50l/samm50 binds gabarapl2 group.
phb2a binds gabarapl2 group.
nlrx1 binds gabarapl2 group.
mtx3/mtx1a/mtx2 binds gabarapl2 group.
rabgef1/137592500 [RABGEF1]/137596326 [RABGEF1] activates rab5ab group (rab5ab, rab5aa, rab5b, rab5c, 137588132 [RAB5C]).
The complex of mon1a/137595003 [MON1] + ccz1 activates rab7a/137595723 [RAB7A].
137604182 [PARK2] indirectly activates mitfa/137603689 [MITF] and tfe3b/tfe3a.
fis1 activates tbc1d15/tbc1d17/si:dkey-238d18.4.
tbc1d15/tbc1d17/si:dkey-238d18.4 activates rab7a/137595723 [RAB7A].

Genes
hrasa (137593919): GTPase HRas [K02833]
uba52 (137598527): ubiquitin-large subunit ribosomal protein L40e [K02927]
rps27a (137603312): ubiquitin-small subunit ribosomal protein S27Ae [K02977]
137593170: casein kinase II subunit alpha'-like isoform X1 [K03097; EC 2.7.11.1]
csnk2a2b (137594140): (RefSeq) casein kinase II subunit alpha' [K03097; EC 2.7.11.1]
137595462: casein kinase II subunit alpha [K03097; EC 2.7.11.1]
137601240: casein kinase II subunit alpha-like [K03097; EC 2.7.11.1]
137601451: casein kinase II subunit beta [K03115]
csnk2b (137607717): casein kinase II subunit beta [K03115]
traf2a (137592456): (RefSeq) TNF receptor-associated factor 2 isoform X1 [K03173; EC 2.3.2.27]
traf2b (137608892): (RefSeq) TNF receptor-associated factor 2 [K03173; EC 2.3.2.27]
eif2s1b (137613071): translation initiation factor 2 subunit 1 [K03237]
atf4a (137600673): cyclic AMP-dependent transcription factor ATF-4 [K04374]
atf4b (137609317): cyclic AMP-dependent transcription factor ATF-4 [K04374]
mapk8b (137588944): (RefSeq) mitogen-activated protein kinase 8 isoform X1 [K04440; EC 2.7.11.24]
mapk9 (137602435): (RefSeq) mitogen-activated protein kinase 9 [K04440; EC 2.7.11.24]
mapk8a (137603307): (RefSeq) mitogen-activated protein kinase 8 isoform X1 [K04440; EC 2.7.11.24]
mapk10 (137608416): (RefSeq) mitogen-activated protein kinase 10 isoform X1 [K04440; EC 2.7.11.24]
jun (137599097): transcription factor AP-1 [K04448]
june (137608905): transcription factor AP-1 [K04448]
137612387: transcription factor AP-1 [K04448]
tp53 (137590814): tumor protein p53 [K04451]
siah1 (137594342): (RefSeq) E3 ubiquitin-protein ligase Siah1 isoform X1 [K04506; EC 2.3.2.27]
137604182: E3 ubiquitin-protein ligase parkin-like [K04556; EC 2.3.2.31]
137595375: Bcl-2-like 1 (apoptosis regulator Bcl-X) [K04570]
bcl2l1 (137603488): Bcl-2-like 1 (apoptosis regulator Bcl-X) [K04570]
137599973: E3 ubiquitin-protein ligase SMURF2-like [K04678; EC 2.3.2.26]
smurf1 (137609509): (RefSeq) E3 ubiquitin-protein ligase SMURF1 isoform X1 [K04678; EC 2.3.2.26]
smurf2 (137610197): (RefSeq) E3 ubiquitin-protein ligase SMURF2 [K04678; EC 2.3.2.26]
sp1 (137595538): transcription factor Sp1 [K04684]
rela (137590358): transcription factor p65 [K04735]
tbk1 (137589490): (RefSeq) serine/threonine-protein kinase TBK1 isoform X1 [K05410; EC 2.7.11.10]
pink1 (137610909): (RefSeq) serine/threonine-protein kinase PINK1, mitochondrial [K05688; EC 2.7.11.1]
137594979: proto-oncogene tyrosine-protein kinase Src-like isoform X1 [K05704; EC 2.7.10.2]
src (137602949): (RefSeq) proto-oncogene tyrosine-protein kinase Src isoform X1 [K05704; EC 2.7.10.2]
mfn2 (137614249): mitofusin 2 [K06030; EC 3.6.5.-]
samm50l (137589226): outer membrane protein insertion porin family [K07277]
samm50 (137593857): outer membrane protein insertion porin family [K07277]
kras (137593613): GTPase KRas [K07827]
zgc:55558 (137609559): GTPase KRas [K07827]
rras2 (137600399): Ras-related protein R-Ras2 [K07830]
137604962: Ras-related protein M-Ras [K07831]
rhot1b (137599847): mitochondrial Rho GTPase 1 [K07870; EC 3.6.5.-]
rhot1a (137609813): mitochondrial Rho GTPase 1 [K07870; EC 3.6.5.-]
rhot2 (137588117): mitochondrial Rho GTPase 2 [K07871; EC 3.6.5.-]
rab5ab (137601068): Ras-related protein Rab-5A [K07887]
rab5aa (137607639): Ras-related protein Rab-5A [K07887]
rab5b (137604620): Ras-related protein Rab-5B [K07888]
137588132: Ras-related protein Rab-5C [K07889]
rab5c (137609139): Ras-related protein Rab-5C [K07889]
rab7a (137595253): (RefSeq) ras-related protein Rab-7a [K07897; EC 3.6.5.2]
137595723: ras-related protein rab7-like [K07897; EC 3.6.5.2]
epas1a (137588086): hypoxia-inducible factor 1 alpha [K08268]
hif1al (137597194): hypoxia-inducible factor 1 alpha [K08268]
hif1aa (137611231): hypoxia-inducible factor 1 alpha [K08268]
becn1 (137588188): beclin [K08334]
137590349: GABA(A) receptor-associated protein [K08341]
gabarapl2 (137594071): GABA(A) receptor-associated protein [K08341]
137596720: GABA(A) receptor-associated protein [K08341]
zgc:92606 (137600926): GABA(A) receptor-associated protein [K08341]
137608962: polyubiquitin-C-like isoform X1 [K08770]
eif2ak3 (137611329): (RefSeq) eukaryotic translation initiation factor 2-alpha kinase 3 [K08860; EC 2.7.11.1]
tfe3b (137595441): transcription factor E3 [K09105]
tfe3a (137602083): transcription factor E3 [K09105]
foxo6b (137607804): forkhead box protein O3 [K09408]
foxo3a (137610708): forkhead box protein O3 [K09408]
foxo3b (137613067): forkhead box protein O3 [K09408]
mitfa (137595038): microphthalmia-associated transcription factor [K09455]
137603689: microphthalmia-associated transcription factor [K09455]
fkbp16 (137594590): (RefSeq) FKBP prolyl isomerase 16 [K09574; EC 5.2.1.8]
fkbp8 (137598721): (RefSeq) peptidyl-prolyl cis-trans isomerase FKBP8 [K09574; EC 5.2.1.8]
map1lc3b (137594091): microtubule-associated protein 1 light chain [K10435]
map1lc3a (137594960): microtubule-associated protein 1 light chain [K10435]
map1lc3c (137599705): microtubule-associated protein 1 light chain [K10435]
map1lc3cl (137602769): microtubule-associated protein 1 light chain [K10435]
huwe1 (137588769): (RefSeq) E3 ubiquitin-protein ligase HUWE1 isoform X1 [K10592; EC 2.3.2.26]
137599499: E3 ubiquitin-protein ligase AMFR-like isoform X1 [K10636; EC 2.3.2.36]
marchf5 (137603286): (RefSeq) E3 ubiquitin-protein ligase MARCHF5 [K10660; EC 2.3.2.27]
marchf5l (137608336): (RefSeq) E3 ubiquitin-protein ligase MARCHF5 [K10660; EC 2.3.2.27]
tomm40 (137601517): mitochondrial import receptor subunit TOM40 [K11518]
si:dkey-71l1.1 (137605951): mitochondrial import receptor subunit TOM40 [K11518]
tomm40l (137607137): mitochondrial import receptor subunit TOM40 [K11518]
usp8 (137593725): (RefSeq) ubiquitin carboxyl-terminal hydrolase 8 [K11839; EC 3.4.19.12]
usp30 (137593059): (RefSeq) ubiquitin carboxyl-terminal hydrolase 30 isoform X1 [K11851; EC 3.4.19.12]
arih1 (137593485): (RefSeq) E3 ubiquitin-protein ligase arih1 [K11968; EC 2.3.2.31]
nlrx1 (137596501): NLR family member X1 [K12653]
vcp (137592344): transitional endoplasmic reticulum ATPase [K13525]
sqstm1 (137602576): sequestosome 1 [K14381]
bnip4 (137603560): BCL2/adenovirus E1B 19 kDa protein-interacting protein 3 [K15464]
zgc:73226 (137608902): BCL2/adenovirus E1B 19 kDa protein-interacting protein 3 [K15464]
pgam5 (137592198): (RefSeq) serine/threonine-protein phosphatase PGAM5, mitochondrial isoform X1 [K15637; EC 3.1.3.16]
mul2 (137612345): (RefSeq) mitochondrial ubiquitin ligase activator of nfkb 1-A [K15688; EC 2.3.2.27]
mul3 (137612563): (RefSeq) mitochondrial ubiquitin ligase activator of nfkb 1-A [K15688; EC 2.3.2.27]
mul1 (137612565): (RefSeq) mitochondrial ubiquitin ligase activator of NFKB 1 [K15688; EC 2.3.2.27]
opa1 (137599233): (RefSeq) dynamin-like GTPase OPA1, mitochondrial isoform X1 [K17079; EC 3.6.5.5]
phb2a (137612036): prohibitin 2 [K17081]
e2f1 (137608391): transcription factor E2F1 [K17454]
tomm70 (137598751): mitochondrial import receptor subunit TOM70 [K17768]
tomm20b (137600712): mitochondrial import receptor subunit TOM20 [K17770]
tomm20a (137603572): mitochondrial import receptor subunit TOM20 [K17770]
tomm7 (137607512): mitochondrial import receptor subunit TOM7 [K17771]
mtx3 (137592824): metaxin [K17776]
mtx1a (137601796): metaxin [K17776]
mtx2 (137603658): metaxin [K17776]
atg9a (137610723): autophagy-related protein 9 [K17907]
atg9b (137612298): autophagy-related protein 9 [K17907]
fis1 (137590475): mitochondrial fission 1 protein [K17969]
137591130: FUN14 domain-containing protein 1 [K17986]
fundc1 (137604891): FUN14 domain-containing protein 1 [K17986]
nbr1a (137588075): next to BRCA1 gene 1 protein [K17987]
nbr1b (137610004): next to BRCA1 gene 1 protein [K17987]
tbc1d17 (137610082): TBC1 domain family member 17 [K19945]
optn (137589175): optineurin [K19946]
137592500: Rab5 GDP/GTP exchange factor [K20131]
137596326: Rab5 GDP/GTP exchange factor [K20131]
rabgef1 (137606150): Rab5 GDP/GTP exchange factor [K20131]
tbc1d15 (137593663): TBC1 domain family member 15 [K20168]
si:dkey-238d18.4 (137602081): TBC1 domain family member 15 [K20168]
137595003: vacuolar fusion protein MON1 [K20195]
mon1a (137595126): vacuolar fusion protein MON1 [K20195]
137589010: ubiquitin carboxyl-terminal hydrolase 15-like isoform X1 [K21343; EC 3.4.19.12]
tax1bp1b (137601121): Tax1-binding protein 1 [K21347]
tax1bp1a (137606929): Tax1-binding protein 1 [K21347]
calcoco2 (137588725): calcium-binding and coiled-coil domain-containing protein 2 [K21348]
mfn1b (137599211): mitofusin 1 [K21356; EC 3.6.5.-]
mfn1a (137612163): mitofusin 1 [K21356; EC 3.6.5.-]
ulk1a (137593244): (RefSeq) serine/threonine-protein kinase ULK1a isoform X1 [K21357; EC 2.7.11.1]
ulk1b (137608207): (RefSeq) serine/threonine-protein kinase ULK1 isoform X1 [K21357; EC 2.7.11.1]
ccz1 (137588446): vacuolar fusion protein CCZ1, animal type [K27045]
